Organism: Oryza sativa Japonica Group
Source: MapMan bin assignment (MapMan store resource 541)

Genes assigned to this bin (1):
- LOC4333814 (pescadillo homolog)

MapMan bin: Protein biosynthesis > ribosome biogenesis > large ribosomal subunit (LSU) > LSU processome > pre-60S ribosomal subunit nuclear assembly > PES-BOP1-WDR12 (PeBoW) complex > component PES
Identifier: 17.1.2.2.1.10.1
Parent bin: Protein biosynthesis > ribosome biogenesis > large ribosomal subunit (LSU) > LSU processome > pre-60S ribosomal subunit nuclear assembly > PES-BOP1-WDR12 (PeBoW) complex
